EMBL GEMs Flavobacterium gilvum EM1308: Glycine, serine, alanine, and threonine metabolism
Organism: Flavobacterium gilvum EM1308
3 reactions and 2 genes.
The model file names no subsystems; reactions are grouped by the subsystem or pathway that their identifiers have in BiGG, VMH, KEGG or MetaCyc, so a group may be only a fragment of its pathway.

- L-2-Amino-3-oxobutanoate + CoA → Acetyl-CoA + Glycine in the cytosol. Glycine C acetyltransferase  irreversible (EC 2.3.1.37), encoded by WP_035638364.1.
- L-Allo-threonine → Acetaldehyde + Glycine in the cytosol. L-allo-Threonine Aldolase (EC 4.1.2.5), encoded by WP_035637796.1.
- L-Threonine → Acetaldehyde + Glycine in the cytosol. Threonine aldolase (EC 4.1.2.5), encoded by WP_035637796.1.

Genes: WP_035638364.1, WP_035637796.1